Tetrahydrofolate biosynthesis in Aurantiacibacter atlanticus

Class: Cofactor biosynthesis. Proteins placed by automatic annotation (unreviewed entries).

Sub-pathway: 5,6,7,8-tetrahydrofolate from 7,8-dihydrofolate
Step 1 of 1: dihydrofolate reductase (EC 1.5.1.3). Genes: CP97_02500 (A0A0H4VVT2)
  (6S)-5,6,7,8-tetrahydrofolate + NADP(+) = 7,8-dihydrofolate + NADPH + H(+) [RHEA:15009]

Not placed at a step:
Other members. Genes: CP97_03700 (A0A0H4VES3)
